Organism: Mus musculus (translated from human by orthology)
Evidence: text mining, prediction, high-throughput screens or automatic expansion of pathway diagrams; not curated as such by hand

Text-mined or predicted regulation:
- E2f4 (Transcription factor E2F4) regulates transcription of [this gene product] [ENCODE-proximal, HTRIdb, PAZAR, DoRothEA confidence D; PMID 17531812]
- Transcription factors without a cited paper, each regulates transcription of [this gene product]: Cebpa, E2f1, Hnf4a, Runx1 [PAZAR, DoRothEA confidence D]; E2f6, Max, Nrf1, Tcf4 [ENCODE-proximal]

Target: Paat
Identifier: Q9D2Q3
Protein name: ATPase PAAT